Lipopolysaccharide biosynthesis in Algorimicrobium algoritergicola

Class: Bacterial outer membrane biogenesis. Proteins placed by automatic annotation (unreviewed entries).

Member: 3-deoxy-8-phosphooctulonate synthase (EC 2.5.1.55). Genes: kdsA (ES675_09505, A0A5D0QU57)
  D-arabinose 5-phosphate + phosphoenolpyruvate + H2O = 3-deoxy-alpha-D-manno-2-octulosonate-8-phosphate + phosphate [RHEA:14053]
